Protein export - Aeromonas hydrophila MX16A
KEGG pathway aaj03060
Organism: Aeromonas hydrophila MX16A (Prokaryotes > Bacteria > other Gammaproteobacteria > Aeromonas)
Derived from the reference map by orthology, which does not show that the pathway is active here.
Class: Genetic Information Processing > Folding, sorting and degradation

The protein export is the active transport of proteins from the cytoplasm to the exterior of the cell, or to the periplasmic compartment in Gram-negative bacteria. The sec dependent pathway is the general protein export system that transports newly synthesized proteins into or across the cell membrane. The translocation channel is formed from a conserved trimeric membrane protein complex, called the Sec61/SecY complex. The twin-arginine translocation (Tat) pathway is another protein transport system that transports folded proteins in bacteria, archaea, and chloroplasts. Many Tat systems comprise three functionally different membrane proteins, TatA, TatB, and TatC, but TatA and TatE seem to have overlapping functions, with TatA having by far the more important role.

## Genes
- BOQ57_01540: preprotein translocase subunit SecY [K03076]
- BOQ57_21025: preprotein translocase subunit SecE [K03073]
- BOQ57_16935: preprotein translocase subunit SecG [K03075]
- BOQ57_08515: protein-export membrane protein SecD [K03072]
- BOQ57_13280: protein-export membrane protein SecD [K03072]
- BOQ57_08520: protein-export membrane protein SecF [K03074]
- BOQ57_13275: protein-export membrane protein SecF [K03074]
- BOQ57_08510: preprotein translocase subunit YajC [K03210]
- BOQ57_00040: membrane protein insertase YidC [K03217]
- BOQ57_20235: preprotein translocase subunit SecA [K03070; EC 7.4.2.8]
- BOQ57_01370: protein-export chaperone SecB [K03071]
- BOQ57_03255: signal recognition particle protein [K03106; EC 3.6.5.4]
- ffs (BOQ57_12205): signal recognition particle sRNA small type [K01983]
- ffs (BOQ57_12275): signal recognition particle sRNA small type [K01983]
- BOQ57_01760: signal recognition particle-docking protein FtsY [K03110]
- BOQ57_08455: arsenical pump-driving ATPase [K01551; EC 7.3.2.7, 7.3.-.-]
- tatA (BOQ57_00275): Sec-independent protein translocase TatA [K03116]
- BOQ57_01715: Sec-independent protein translocase TatA [K03116]
- BOQ57_00280: twin arginine-targeting protein translocase TatB [K03117]
- BOQ57_00285: twin arginine-targeting protein translocase TatC [K03118]
- BOQ57_03955: signal peptidase I [K03100; EC 3.4.21.89]
- BOQ57_03355: signal peptidase II [K03101; EC 3.4.23.36]
